Organism: Phaetusa simplex. Proteins placed by automatic annotation (unreviewed entries).

Member: Delta(14)-sterol reductase (EC 1.3.1.70). Genes: Lbr (PHASIM_R13202, A0A7L4AZ56)
  4,4-dimethyl-5alpha-cholesta-8,24-dien-3beta-ol + NADP(+) = 4,4-dimethyl-5alpha-cholesta-8,14,24-trien-3beta-ol + NADPH + H(+) [RHEA:18561]
  4,4-dimethyl-8,14-cholestadien-3beta-ol + NADPH + H(+) = 4,4-dimethyl-5alpha-cholest-8-en-3beta-ol + NADP(+) [RHEA:46812]
  5alpha-cholest-8,14-dien-3beta-ol + NADPH + H(+) = 5alpha-cholest-8-en-3beta-ol + NADP(+) [RHEA:46456]
Member: 7-dehydrocholesterol reductase (EC 1.3.1.21). Genes: Dhcr7 (PHASIM_R09320, A0A7L4ASD4)
  cholesterol + NADP(+) = 7-dehydrocholesterol + NADPH + H(+) [RHEA:23984]
  7-dehydrodesmosterol + NADPH + H(+) = desmosterol + NADP(+) [RHEA:46740]

Pathway: cholesterol biosynthesis (steroid biosynthesis) in Phaetusa simplex.
